# Starch and sucrose metabolism - Hydrogenimonas thermophila
KEGG pathway htm00500
Organism: Hydrogenimonas thermophila (Prokaryotes > Bacteria > Campylobacterota > Hydrogenimonas)
The steps and any description are KEGG's general ones. This genome's genes are matched to them by orthology.
Class: Metabolism > Carbohydrate metabolism

Glycogen biosynthesis, glucose-1P => glycogen/starch (module M00854, partly present):
1) D-Glucose 1-phosphate => UDP-glucose. UTP + D-Glucose 1-phosphate <=> Diphosphate + UDP-glucose (R00289, EC 2.7.7.9). Catalysed by UTP--glucose-1-phosphate uridylyltransferase: galU (RZR91_01025).
2) UDP-glucose => Amylose. Reaction R00292. No gene is listed for this step.
3) From the substrate of step 1: D-Glucose 1-phosphate => ADP-glucose. Reaction R00948. No gene is listed for this step.
4) ADP-glucose => Amylose. ADP-glucose + Amylose <=> ADP + Amylose (R02421, EC 2.4.1.21). Catalysed by starch synthase: glgA (RZR91_07200), RZR91_08665.
5) Amylose <=> Starch (R02110, EC 2.4.1.18). Catalysed by 1,4-alpha-glucan branching enzyme: glgB (RZR91_07195).

Glycogen degradation, glycogen => glucose-6P (module M00855, partly present):
1) Starch => D-Glucose 1-phosphate. Starch + Orthophosphate <=> Amylose + D-Glucose 1-phosphate (R02111, EC 2.4.1.1). Catalysed by glycogen phosphorylase: glgP (RZR91_08790); 4-alpha-glucanotransferase: RZR91_08760.
2) D-Glucose 1-phosphate <=> D-Glucose 6-phosphate (R08639, EC 5.4.2.2). Catalysed by phosphomannomutase / phosphoglucomutase: RZR91_05935.

Further reactions:
- D-Glucose 1-phosphate => CDP-glucose. CTP + D-Glucose 1-phosphate <=> Diphosphate + CDP-glucose (R00956, EC 2.7.7.33). Catalysed by glucose-1-phosphate cytidylyltransferase: rfbF (RZR91_00625).
- D-Glucose 6-phosphate <=> D-Fructose 6-phosphate (R00771, EC 5.3.1.9). Catalysed by glucose-6-phosphate isomerase: RZR91_08795.
- Maltose => D-Glucose + Amylose. Amylose + n D-Glucose <=> n Maltose (R05196, EC 2.4.1.25). Catalysed by 4-alpha-glucanotransferase: RZR91_08760.
